One subsystem of EMBL GEMs Borrelia miyamotoi LB 2001, a genome-scale metabolic model of Borrelia miyamotoi LB 2001: 48 reactions and 20 genes.
The model file names no subsystems; reactions are grouped by the subsystem or pathway that their identifiers have in BiGG, VMH, KEGG or MetaCyc, so a group may be only a fragment of its pathway.

1. 4-Hydroxy-L-threonine kinase, EC 2.7.1
   4-Hydroxy-L-threonine + ATP -> ADP + H+ + O-Phospho-4-hydroxy-L-threonine  (cytosol)

2. O-Phospho-4-hydroxy-L-threonine:2-oxoglutarate aminotransferase, EC 2.6.1.52
   L-Glutamate + 2-Oxo-3-hydroxy-4-phosphobutanoate <-> 2-Oxoglutarate + O-Phospho-4-hydroxy-L-threonine  (cytosol)

3. 4-aminobenzoate synthase, EC 4.1.3.38
   4-amino-4-deoxychorismate -> 4-Aminobenzoate + H+ + Pyruvate  (cytosol)
   Genes: WP_020955071.1

4. Biotin synthase, EC 2.8.1.6
   Dethiobiotin + 2 Sulfur <-> Biotin + Hydrogen sulfide  (cytosol)

5. Dihydrofolate reductase, EC 1.5.1.3
   7,8-Dihydrofolate + H+ + NADPH <-> NADP+ + 5,6,7,8-Tetrahydrofolate  (cytosol)

6. Erythrose 4-phosphate dehydrogenase, EC 1.2.1.72
   D-Erythrose 4-phosphate + H2O + NAD+ <-> 4-Phospho-D-erythronate + 2 H+ + NADH  (cytosol)
   Genes: WP_020954451.1

7. Erythronate 4-phosphate (4per) dehydrogenase, EC 1.1.1.290
   4-Phospho-D-erythronate + NAD+ <-> H+ + NADH + 2-Oxo-3-hydroxy-4-phosphobutanoate  (cytosol)

8. GDP diphosphokinase, EC 2.7.6.5
   ATP + GDP -> AMP + H+ + Guanosine 3',5'-bis(diphosphate)  (cytosol)
   Genes: WP_020954586.1

9. Guanosine-3',5'-bis(diphosphate) 3'-diphosphatase, EC 3.1.7.2
   H2O + Guanosine 3',5'-bis(diphosphate) -> GDP + Diphosphate  (cytosol)
   Genes: WP_020954586.1

10. Glutathione oxidoreductase, EC 1.8.1.7
   Oxidized glutathione + H+ + NADPH <-> 2 Reduced glutathione + NADP+  (cytosol)

11. GTP diphosphokinase, EC 2.7.6.5
   ATP + GTP -> AMP + Guanosine 3'-diphosphate 5'-triphosphate + H+  (cytosol)
   Genes: WP_020954586.1

12. Guanosine 3'-diphosphate 5'-triphosphate 3'-diphosphatase, EC 3.1.7.2
   Guanosine 3'-diphosphate 5'-triphosphate + H2O -> GTP + Diphosphate  (cytosol)
   Genes: WP_020954586.1

13. Isopentenyl-diphosphate D-isomerase, EC 5.3.3.2
   Isopentenyl diphosphate <-> Dimethylallyl diphosphate  (cytosol)
   Genes: WP_082002187.1

14. Dimethylallyltranstransferase, EC 2.5.1.1
   Dimethylallyl diphosphate + Isopentenyl diphosphate -> Geranyl diphosphate + Diphosphate  (cytosol)

15. Geranyltranstransferase, EC 2.5.1.10
   Geranyl diphosphate + Isopentenyl diphosphate -> Farnesyl diphosphate + Diphosphate  (cytosol)

16. Octaprenyl pyrophosphate synthase, EC 2.5.1.90
   Farnesyl diphosphate + 5 Isopentenyl diphosphate -> All-trans-Octaprenyl diphosphate + 5 Diphosphate  (cytosol)

17. 1,4-dihydroxy-2-naphthoate octaprenyltransferase
   1,4-Dihydroxy-2-naphthoate + All-trans-Octaprenyl diphosphate -> 2-Demethylmenaquinone 8 + CO2 + H+ + Diphosphate  (cytosol)

18. Undecaprenyl diphosphate synthase, EC 2.5.1, 2.5.1.31, 2.5.1.
   Farnesyl diphosphate + 8 Isopentenyl diphosphate -> 8 Diphosphate + Undecaprenyl diphosphate  (cytosol)
   Genes: WP_020954514.1

19. Lipoyl(octanoyl) transferase
   H+ + Octanoyl-ACP (n-C8:0ACP) -> Acyl carrier protein + Octanoate (protein bound)  (cytosol)

20. Lipoate synthase
   [4Fe-4S] iron-sulfur cluster + 2 S-Adenosyl-L-methionine + H+ + NAD+ + Octanoate (protein bound) -> [2Fe-2S] iron-sulfur cluster + 2 5'-Deoxyadenosine + 2 Fe2+ + Lipoate (protein bound) + 2 L-Methionine + NADH  (cytosol)

21. Biotin synthase
   [2Fe-2S] iron-sulfur cluster + S-Adenosyl-L-methionine + Dethiobiotin -> [2Fe-1S] desulfurated iron-sulfur cluster + Biotin + 5'-Deoxyadenosine + H+ + L-Methionine  (cytosol)

22. ISC [2Fe-2S] regeneration
   [2Fe-1S] desulfurated iron-sulfur cluster + IscS with bound sulfur + IscU scaffold protein -> 4 H+ + IscS sulfur acceptor protein + IscU with bound [2Fe-2S] cluster  (cytosol)

23. ISC Cysteine desulfuration
   L-Cysteine + IscS sulfur acceptor protein -> L-Alanine + IscS with bound sulfur  (cytosol)

24. Alanine transaminase
   L-Alanine + Pyridoxal 5'-phosphate -> Pyridoxamine 5'-phosphate + Pyruvate  (cytosol)
   Genes: WP_043867879.1

25. Pyridoxamine 5'-phosphate oxidase, EC 1.4.3.5
   H2O + O2 + Pyridoxamine 5'-phosphate -> Hydrogen peroxide + Ammonium + Pyridoxal 5'-phosphate  (cytosol)

26. D-alanine transaminase
   D-Alanine + Pyridoxal 5'-phosphate -> Pyridoxamine 5'-phosphate + Pyruvate  (cytosol)
   Genes: WP_043867879.1

27. Pyridoxal 5-phosphate phosphatase, EC 3.1.3.74
   H2O + Pyridoxal 5'-phosphate -> Phosphate + Pyridoxal  (cytosol)
   Genes: WP_020954462.1 or WP_020954796.1

28. Pyridoxal kinase, EC 2.7.1.35
   ATP + Pyridoxal -> ADP + H+ + Pyridoxal 5'-phosphate  (cytosol)

29. ISC [2Fe-2S] Synthesis II
   FADH2 + 2 Fe2+ + 2 IscS with bound sulfur + IscU with bound [2Fe-2S] cluster -> FAD + 6 H+ + 2 IscS sulfur acceptor protein + IscU with two bound [2Fe-2S] clusters  (cytosol)

30. ISC [4Fe-4S] Reduction
   FADH2 + 2 H+ + IscU with two bound [2Fe-2S] clusters -> FAD + IscU with bound [4Fe-4S] cluster  (cytosol)

31. ISC [4Fe-4S] Transfer
   4 H+ + IscU with bound [4Fe-4S] cluster -> [4Fe-4S] iron-sulfur cluster + IscU scaffold protein  (cytosol)

32. 5'-deoxyadenosine nuclosidase
   5'-Deoxyadenosine + H2O -> 5'-deoxyribose + Adenine  (cytosol)
   Genes: WP_020954759.1 or WP_082583095.1

33. NAD diphosphatase, EC 3.6.1.9
   H2O + NAD+ -> AMP + 2 H+ + NMN  (cytosol)
   Genes: WP_020954922.1

34. Nicotinamide-nucleotide adenylyltransferase, EC 2.7.7.18
   ATP + H+ + NMN -> NAD+ + Diphosphate  (cytosol)
   Genes: WP_020955144.1

35. NAD kinase, EC 2.7.1.23
   ATP + NAD+ -> ADP + H+ + NADP+  (cytosol)
   Genes: WP_082002170.1

36. NAD synthase (nh3), EC 6.3.1.5
   ATP + Deamino-NAD+ + Ammonium -> AMP + H+ + NAD+ + Diphosphate  (cytosol)
   Genes: WP_082002175.1

37. Nicotinamidase, EC 3.5.1.19
   H2O + Nicotinamide -> Nicotinate + Ammonium  (cytosol)

38. Nicotinic acid mononucleotide pyrophosphorylase, EC 6.3.4.21
   ATP + H2O + Nicotinate + 5-Phospho-alpha-D-ribose 1-diphosphate -> ADP + Nicotinate D-ribonucleotide + Phosphate + Diphosphate  (cytosol)
   Genes: WP_020954993.1

39. Naphthoate synthase, EC 4.1.3.36
   O-Succinylbenzoyl-CoA -> CoA + 1,4-Dihydroxy-2-naphthoate  (cytosol)

40. Pantothenate kinase, EC 2.7.1.33
   ATP + (R)-Pantothenate -> D-4'-Phosphopantothenate + ADP + H+  (cytosol)
   Genes: WP_020954411.1 or WP_020954897.1

41. Phosphopantothenate-cysteine ligase, EC 6.3.2.5
   D-4'-Phosphopantothenate + CTP + L-Cysteine -> N-((R)-4-Phosphopantothenoyl)-L-cysteine + CMP + H+ + Diphosphate  (cytosol)
   Genes: WP_043867837.1

42. Phosphopantothenoylcysteine decarboxylase, EC 4.1.1.36
   N-((R)-4-Phosphopantothenoyl)-L-cysteine + H+ -> CO2 + Pantetheine 4'-phosphate  (cytosol)
   Genes: WP_043867837.1

43. Pantetheine-phosphate adenylyltransferase, EC 2.7.7.3
   ATP + H+ + Pantetheine 4'-phosphate -> Dephospho-CoA + Diphosphate  (cytosol)
   Genes: WP_020955063.1

44. Dephospho-CoA kinase, EC 2.7.1.24
   ATP + Dephospho-CoA -> ADP + CoA + H+  (cytosol)
   Genes: WP_020954917.1

45. Riboflavin kinase, EC 2.7.1.26
   ATP + Riboflavin -> ADP + FMN + H+  (cytosol)

46. FMN adenylyltransferase, EC 2.7.7.2
   ATP + FMN + H+ -> FAD + Diphosphate  (cytosol)

47. Thiamine kinase, EC 2.7.1.89
   ATP + Thiamin -> ADP + H+ + Thiamin monophosphate  (cytosol)

48. Thiamine-phosphate kinase, EC 2.7.4.16
   ATP + Thiamin monophosphate -> ADP + Thiamine diphosphate  (cytosol)

Genes: WP_020954759.1, WP_082583095.1, WP_020955071.1, WP_043867879.1, WP_020954917.1, WP_020954451.1, WP_020954586.1, WP_082002187.1, WP_020954922.1, WP_082002170.1, WP_082002175.1, WP_020954993.1, WP_020955144.1, WP_020954411.1, WP_020954897.1, WP_043867837.1, WP_020955063.1, WP_020954462.1, WP_020954796.1, WP_020954514.1

Subsystem: Cofactor and Prosthetic Group Biosynthesis